Organism: Lotus japonicus
Source: MapMan bin assignment (MapMan store resource 543)

Genes assigned to this bin (1):
- lotjagi1g1v0676300

MapMan bin: Coenzyme metabolism > iron-sulfur cluster assembly machinery > mitochondrial ISC system > transfer phase > IscA1-IscA2 scaffold heterodimer > component IscA1
Identifier: 7.11.2.2.1.1
Parent bin: Coenzyme metabolism > iron-sulfur cluster assembly machinery > mitochondrial ISC system > transfer phase > IscA1-IscA2 scaffold heterodimer
